Znf474
Organism: Mus musculus (translated from human by orthology)
Identifier: Q6V5K9
Protein name: Zinc finger protein 474

Regulation collected from pathway and interaction resources:
1. Ar (Androgen receptor) regulates transcription of Znf474 [HTRIdb; PMID 20610535]